Organism: Oryza rufipogon

Inferred computationally, by protein orthology, from the curated rice pathway; names of forms and residue numbers follow that pathway's proteins.

Steps in order:

Step 1: Activation of E2F:DP complex
Equation: DP:E2F:RBR => DP:E2F + Phospho-RBR
Location: nucleoplasm
Enzyme or catalyst: Phospho-CDKA:CycD, cyclin-dependent protein serine/threonine kinase activity (EC 2.7.11.22)
Where:
  DP:E2F:RBR = complex of DP, E2F, RBR
  DP = any of ORUFI01G29490, ORUFI10G11860
  E2F = any of ORUFI02G20490, ORUFI12G04170, ORUFI04G00690
  RBR = any of ORUFI08G24450, ORUFI11G16920
  DP:E2F = complex of DP, E2F
  Phospho-RBR = any of phospho-ORUFI08G24450, phospho-ORUFI11G16920
  phospho-ORUFI08G24450: with phosphorylated residue
  phospho-ORUFI11G16920: with phosphorylated residue
  Phospho-CDKA:CycD = complex of CycD, phospho-ORUFI02G01780
  CycD = any of ORUFI09G09280, ORUFI09G00570, ORUFI09G14250, ORUFI08G20380
  phospho-ORUFI02G01780: with phosphorylated residue

Genes (sub-pathways included) (40): MCM7, ORUFI01G10520, ORUFI01G21190, ORUFI01G29490, ORUFI01G29760, ORUFI01G41070, ORUFI01G41980, ORUFI02G01780, ORUFI02G20490, ORUFI02G37490, ORUFI02G39840, ORUFI03G06070, ORUFI03G08340, ORUFI03G15070, ORUFI03G36340, ORUFI04G00690, ORUFI04G03860, ORUFI05G04400, ORUFI05G08860, ORUFI05G21350, ORUFI06G05830, ORUFI06G27670, ORUFI07G11360, ORUFI07G24170, ORUFI08G20380, ORUFI08G24450, ORUFI09G00570, ORUFI09G09280, ORUFI09G14250, ORUFI09G19450, ORUFI10G09620, ORUFI10G11860, ORUFI10G14940, ORUFI11G01550, ORUFI11G05400, ORUFI11G14520, ORUFI11G16920, ORUFI12G01640, ORUFI12G04170, ORUFI12G08000

Name of the pathway: G1/S transition
Plant Reactome R-ORU-9640887

Parent pathway: Mitosis
Child pathways:
- Assembly of pre-replication complex (followed by: Activation of pre-replication complex)
- Activation of pre-replication complex